Aminoacyl-tRNA biosynthesis - Bartonella machadoae
KEGG pathway bmac00970
Organism: Bartonella machadoae (Prokaryotes > Bacteria > Alphaproteobacteria > Bartonella)
The steps and any description are KEGG's general ones. This genome's genes are matched to them by orthology.
Class: Genetic Information Processing > Translation

## Reactions
- L-Asparaginyl-tRNA(Asn) => L-Aspartyl-tRNA(Asn). L-Asparaginyl-tRNA(Asn) + L-Glutamate + Orthophosphate + ADP <=> L-Aspartyl-tRNA(Asn) + L-Glutamine + ATP + H2O (R04212, EC 6.3.5.6). Catalysed by aspartyl-tRNA(Asn)/glutamyl-tRNA(Gln) amidotransferase subunit A: gatA (LNM86_06790); aspartyl-tRNA(Asn)/glutamyl-tRNA(Gln) amidotransferase subunit B: gatB (LNM86_02215); aspartyl-tRNA(Asn)/glutamyl-tRNA(Gln) amidotransferase subunit C: gatC (LNM86_06785).
- Glutaminyl-tRNA => L-Glutamyl-tRNA(Gln). Glutaminyl-tRNA + L-Glutamate + Orthophosphate + ADP <=> L-Glutamyl-tRNA(Gln) + L-Glutamine + ATP + H2O (R03905, EC 6.3.5.7). Catalysed by aspartyl-tRNA(Asn)/glutamyl-tRNA(Gln) amidotransferase subunit A: gatA; aspartyl-tRNA(Asn)/glutamyl-tRNA(Gln) amidotransferase subunit B: gatB; aspartyl-tRNA(Asn)/glutamyl-tRNA(Gln) amidotransferase subunit C: gatC.
- L-Glutamate => L-Glutamyl-tRNA(Glu). tRNA(Glu) + L-Glutamate + ATP <=> L-Glutamyl-tRNA(Glu) + Diphosphate + AMP (R05578, EC 6.1.1.17). Catalysed by glutamyl-tRNA synthetase: gltX (LNM86_02450), gltX (LNM86_02490).

## Other genes on the map
- LNM86_07865: tRNA-Ala [K14218]
- LNM86_09375: tRNA-Ala [K14218]
- LNM86_12620: tRNA-Ala [K14218]
- LNM86_00095: tRNA-Arg [K14219]
- LNM86_02505: tRNA-Arg [K14219]
- LNM86_05275: tRNA-Arg [K14219]
- LNM86_04740: tRNA-Asn [K14220]
- LNM86_07195: tRNA-Asp [K14221]
- LNM86_04745: tRNA-Cys [K14222]
- LNM86_03335: tRNA-Gln [K14223]
- LNM86_08105: tRNA-Gln [K14223]
- LNM86_05060: tRNA-Glu [K14224]
- LNM86_02250: tRNA-Gly [K14225]
- LNM86_11635: tRNA-Gly [K14225]
- LNM86_01890: tRNA-His [K14226]
- LNM86_07870: tRNA-Ile [K14227]
- LNM86_09380: tRNA-Ile [K14227]
- LNM86_02205: tRNA-Leu [K14228]
- LNM86_03955: tRNA-Leu [K14228]
- LNM86_04720: tRNA-Leu [K14228]
- LNM86_05835: tRNA-Leu [K14228]
- LNM86_10415: tRNA-Leu [K14228]
- LNM86_04675: tRNA-Lys [K14229]
- LNM86_06885: tRNA-Lys [K14229]
- LNM86_07690: tRNA-Met [K14230]
- LNM86_07850: tRNA-Met [K14230]
- LNM86_08645: tRNA-Ile [K14230]
- LNM86_09360: tRNA-Met [K14230]
- LNM86_01835: tRNA-Phe [K14231]
- LNM86_05265: tRNA-Pro [K14232]
- LNM86_05680: tRNA-Pro [K14232]
- LNM86_00115: tRNA-Ser [K14233]
- LNM86_00135: tRNA-Ser [K14233]
- LNM86_03095: tRNA-Ser [K14233]
- LNM86_07405: tRNA-Ser [K14233]
- LNM86_03150: tRNA-Thr [K14234]
- LNM86_06685: tRNA-Thr [K14234]
- LNM86_10070: tRNA-Thr [K14234]
- LNM86_02260: tRNA-Trp [K14235]
- LNM86_02245: tRNA-Tyr [K14236]
- LNM86_05655: tRNA-Val [K14237]
- LNM86_07200: tRNA-Val [K14237]
